Tyrosine metabolism - Anopheles albimanus
KEGG pathway aali00350
Organism: Anopheles albimanus (Eukaryotes > Animals > Insects > Diptera)
The steps and any description are KEGG's general ones. This genome's genes are matched to them by orthology.
Class: Metabolism > Amino acid metabolism

Tyrosine degradation, tyrosine => homogentisate (module M00044, complete in this genome):
Step 1: L-Tyrosine <=> 3-(4-Hydroxyphenyl)pyruvate. L-Tyrosine + 2-Oxoglutarate <=> 3-(4-Hydroxyphenyl)pyruvate + L-Glutamate (R00734, EC 2.6.1.1, 2.6.1.5). Catalysed by tyrosine aminotransferase: Tat (118457580); aspartate aminotransferase, cytoplasmic: Got1 (118461800); aspartate aminotransferase, mitochondrial: Got2 (118457692).
Step 2: 3-(4-Hydroxyphenyl)pyruvate => Homogentisate. 3-(4-Hydroxyphenyl)pyruvate + Oxygen <=> Homogentisate + CO2 (R02521, EC 1.13.11.27). Catalysed by 4-hydroxyphenylpyruvate dioxygenase: 118465463.
Step 3: Homogentisate => 4-Maleylacetoacetate. Homogentisate + Oxygen <=> 4-Maleylacetoacetate (R02519, EC 1.13.11.5). Catalysed by homogentisate 1,2-dioxygenase: hgo (118456452).
Step 4: 4-Maleylacetoacetate <=> 4-Fumarylacetoacetate (R03181, EC 5.2.1.2). Catalysed by maleylacetoacetate isomerase: 118457122.
Step 5: 4-Fumarylacetoacetate => Acetoacetate + Fumarate. Acetoacetate + Fumarate <=> 4-Fumarylacetoacetate + H2O (R01364, EC 3.7.1.2). Catalysed by fumarylacetoacetase: Faa (118462858).

Catecholamine biosynthesis, tyrosine => dopamine => noradrenaline => adrenaline (module M00042, partly present):
Step 1: L-Tyrosine => 3,4-Dihydroxy-L-phenylalanine. L-Tyrosine + Oxygen <=> 3,4-Dihydroxy-L-phenylalanine + H2O (R00731, EC 1.14.18.1). Catalysed by tyrosinase: 118464146, 118465171. Alternatively: Tetrahydrobiopterin + L-Tyrosine + Oxygen <=> 3,4-Dihydroxy-L-phenylalanine + Dihydrobiopterin + H2O (R01815, EC 1.14.16.2). Catalysed by tyrosine 3-monooxygenase: ple (118467698).
Step 2: 3,4-Dihydroxy-L-phenylalanine => Dopamine. 3,4-Dihydroxy-L-phenylalanine <=> Dopamine + CO2 (R02080, EC 4.1.1.28). Catalysed by aromatic-L-amino-acid/L-tryptophan decarboxylase: 118456422.
Step 3: Dopamine => L-Noradrenaline. Dopamine + 2 Ascorbate + Oxygen <=> L-Noradrenaline + 2 Monodehydroascorbate + H2O (R02535, EC 1.14.17.1). Catalysed by dopamine beta-monooxygenase: Tbh (118465293).
Step 4: L-Noradrenaline => L-Adrenaline. Reaction R02533. No gene is listed for this step.

Further reactions:
3,4-Dihydroxy-L-phenylalanine => 3,4-Dihydroxyphenylacetaldehyde. 3,4-Dihydroxy-L-phenylalanine + Oxygen + H2O <=> 3,4-Dihydroxyphenylacetaldehyde + CO2 + Ammonia + Hydrogen peroxide (R11916, EC 4.1.1.107). Catalysed by 3,4-dihydroxyphenylacetaldehyde synthase: amd (118456735).
3,4-Dihydroxyphenylacetaldehyde => 3,4-Dihydroxyphenylacetate. 3,4-Dihydroxyphenylacetaldehyde + NAD+ + H2O <=> 3,4-Dihydroxyphenylacetate + NADH + H+ (R03300, EC 1.2.1.5). Catalysed by aldehyde dehydrogenase (NAD(P)+): Aldh-III (118465045).
3,4-Dihydroxyphenylacetaldehyde => 3,4-Dihydroxyphenylacetate. 3,4-Dihydroxyphenylacetaldehyde + NADP+ + H2O <=> 3,4-Dihydroxyphenylacetate + NADPH + H+ (R03302, EC 1.2.1.5). Catalysed by aldehyde dehydrogenase (NAD(P)+): Aldh-III.
L-Dopachrome <=> 5,6-Dihydroxyindole-2-carboxylate (R03673, EC 5.3.3.12). Catalysed by dopachrome tautomerase: 118460903.
5,6-Dihydroxyindole => Indole-5,6-quinone. 2 5,6-Dihydroxyindole + Oxygen <=> 2 Indole-5,6-quinone + 2 H2O (R04884, EC 1.14.18.1). Catalysed by tyrosinase: 118464146, 118465171.
L-Tyrosine => Tyramine. L-Tyrosine <=> Tyramine + CO2 (R00736, EC 4.1.1.28). Catalysed by aromatic-L-amino-acid/L-tryptophan decarboxylase: 118456422.
Tyramine => 4-Hydroxyphenylacetaldehyde. Tyramine + H2O + Oxygen <=> 4-Hydroxyphenylacetaldehyde + Ammonia + Hydrogen peroxide (R02382, EC 1.4.3.4). Catalysed by monoamine oxidase: shps (118463073).
4-Hydroxyphenylacetaldehyde <=> 4-Hydroxyphenylacetate. 4-Hydroxyphenylacetaldehyde + NAD+ + H2O <=> 4-Hydroxyphenylacetate + NADH + H+ (R02695, EC 1.2.1.5). Catalysed by aldehyde dehydrogenase (NAD(P)+): Aldh-III.
3-Fumarylpyruvate => Pyruvate + Fumarate. 3-Fumarylpyruvate + H2O <=> Fumarate + Pyruvate (R01085, EC 3.7.1.5). Catalysed by acylpyruvate hydrolase: 118468500.
4-Hydroxyphenylacetaldehyde <=> 4-Hydroxyphenylacetate. 4-Hydroxyphenylacetaldehyde + NADP+ + H2O <=> 4-Hydroxyphenylacetate + NADPH + H+ (R02697, EC 1.2.1.5). Catalysed by aldehyde dehydrogenase (NAD(P)+): Aldh-III.
L-Tyrosine => Dopaquinone. 3,4-Dihydroxy-L-phenylalanine + L-Tyrosine + Oxygen <=> Dopaquinone + 3,4-Dihydroxy-L-phenylalanine + H2O (R02078, EC 1.14.18.1). Catalysed by tyrosinase: 118464146, 118465171.
Dopamine => 3,4-Dihydroxyphenylacetaldehyde. Dopamine + H2O + Oxygen <=> 3,4-Dihydroxyphenylacetaldehyde + Ammonia + Hydrogen peroxide (R04300, EC 1.4.3.4). Catalysed by monoamine oxidase: shps.
3-Methoxytyramine => 3-Methoxy-4-hydroxyphenylacetaldehyde. 3-Methoxytyramine + H2O + Oxygen <=> 3-Methoxy-4-hydroxyphenylacetaldehyde + Hydrogen peroxide + Ammonia (R04890, EC 1.4.3.4). Catalysed by monoamine oxidase: shps.
3-Methoxy-4-hydroxyphenylacetaldehyde => Homovanillate. 3-Methoxy-4-hydroxyphenylacetaldehyde + NAD+ + H2O <=> Homovanillate + NADH + H+ (R04888, EC 1.2.1.5). Catalysed by aldehyde dehydrogenase (NAD(P)+): Aldh-III.
3-Methoxy-4-hydroxyphenylacetaldehyde => Homovanillate. 3-Methoxy-4-hydroxyphenylacetaldehyde + NADP+ + H2O <=> Homovanillate + NADPH + H+ (R04889, EC 1.2.1.5). Catalysed by aldehyde dehydrogenase (NAD(P)+): Aldh-III.
L-Noradrenaline => 3,4-Dihydroxymandelaldehyde. L-Noradrenaline + H2O + Oxygen <=> 3,4-Dihydroxymandelaldehyde + Ammonia + Hydrogen peroxide (R02532, EC 1.4.3.4). Catalysed by monoamine oxidase: shps.
3,4-Dihydroxymandelaldehyde <=> 3,4-Dihydroxymandelate. 3,4-Dihydroxymandelaldehyde + NAD+ + H2O <=> 3,4-Dihydroxymandelate + NADH + H+ (R04882, EC 1.2.1.5). Catalysed by aldehyde dehydrogenase (NAD(P)+): Aldh-III.
3,4-Dihydroxymandelaldehyde <=> 3,4-Dihydroxymandelate. 3,4-Dihydroxymandelaldehyde + NADP+ + H2O <=> 3,4-Dihydroxymandelate + NADPH + H+ (R04883, EC 1.2.1.5). Catalysed by aldehyde dehydrogenase (NAD(P)+): Aldh-III.
L-Normetanephrine => 3-Methoxy-4-hydroxyphenylglycolaldehyde. L-Normetanephrine + H2O + Oxygen <=> 3-Methoxy-4-hydroxyphenylglycolaldehyde + Ammonia + Hydrogen peroxide (R04893, EC 1.4.3.4). Catalysed by monoamine oxidase: shps.
3-Methoxy-4-hydroxyphenylglycolaldehyde => 3-Methoxy-4-hydroxymandelate. 3-Methoxy-4-hydroxyphenylglycolaldehyde + NAD+ + H2O <=> 3-Methoxy-4-hydroxymandelate + NADH + H+ (R04891, EC 1.2.1.5). Catalysed by aldehyde dehydrogenase (NAD(P)+): Aldh-III.
3-Methoxy-4-hydroxyphenylglycolaldehyde => 3-Methoxy-4-hydroxymandelate. 3-Methoxy-4-hydroxyphenylglycolaldehyde + NADP+ + H2O <=> 3-Methoxy-4-hydroxymandelate + NADPH + H+ (R04892, EC 1.2.1.5). Catalysed by aldehyde dehydrogenase (NAD(P)+): Aldh-III.
L-Adrenaline => 3,4-Dihydroxymandelaldehyde. L-Adrenaline + H2O + Oxygen <=> 3,4-Dihydroxymandelaldehyde + Methylamine + Hydrogen peroxide (R02919, EC 1.4.3.4). Catalysed by monoamine oxidase: shps.
L-Metanephrine => 3-Methoxy-4-hydroxyphenylglycolaldehyde. L-Metanephrine + H2O + Oxygen <=> 3-Methoxy-4-hydroxyphenylglycolaldehyde + Hydrogen peroxide + Methylamine (R04894, EC 1.4.3.4). Catalysed by monoamine oxidase: shps.
3,4-Dihydroxyphenylethyleneglycol <=> 3,4-Dihydroxymandelaldehyde. 3,4-Dihydroxyphenylethyleneglycol + NAD+ <=> 3,4-Dihydroxymandelaldehyde + NADH + H+ (R04880, EC 1.1.1.1). Catalysed by S-(hydroxymethyl)glutathione dehydrogenase / alcohol dehydrogenase: Fdh (118466564).

Other genes on the map:
Tdc2 (118463316): tyrosine decarboxylase-like [K22329; EC 4.1.1.25]

Compounds on the reference map, across all species:
Pyruvate; Succinate; L-Tyrosine; Fumarate; Phenol; Acetoacetate; Succinate semialdehyde; 3,4-Dihydroxy-L-phenylalanine; Tyramine; Hydroquinone; Homogentisate; L-Noradrenaline; 2,5-Dihydroxybenzoate; 4-Hydroxyphenylacetate; L-Adrenaline; 4-Coumarate; Dopaquinone; 4-Maleylacetoacetate; 3,5-Diiodo-L-tyrosine; 4-Fumarylacetoacetate; 3,4-Dihydroxyphenylacetate; 3-(4-Hydroxyphenyl)pyruvate; Maleic acid; L-Dopachrome; Thyroxine; Rosmarinate; Maleylpyruvate; N-Methyltyramine; Triiodothyronine; 3-Fumarylpyruvate; 3-Iodo-L-tyrosine; 2-Oxohept-3-enedioate; 4-Chlorophenylacetate; Dopamine; 4-Hydroxyphenylacetaldehyde; (R)-3-(4-Hydroxyphenyl)lactate; 3,4-Dihydroxyphenylacetaldehyde; 3-(3,4-Dihydroxyphenyl)pyruvate; 5-Carboxy-2-oxohept-3-enedioate; 5,6-Dihydroxyindole-2-carboxylate; 5-Carboxymethyl-2-hydroxymuconate; 3-Amino-3-(4-hydroxyphenyl)propanoate; 2-Hydroxy-5-carboxymethylmuconate semialdehyde; 4-(L-Alanin-3-yl)-2-hydroxy-cis,cis-muconate 6-semialdehyde; 5-(L-Alanin-3-yl)-2-hydroxy-cis,cis-muconate 6-semialdehyde; 4-Hydroxyphenylacetyl-CoA; 2-Hydroxy-3-(4-hydroxyphenyl)propenoate; 3,4-Dihydroxyphenylethyleneglycol; 3,4-Dihydroxymandelaldehyde; 5,6-Dihydroxyindole; Indole-5,6-quinone; 3,4-Dihydroxymandelate; 3-Methoxy-4-hydroxyphenylacetaldehyde; Homovanillate; 3-Methoxy-4-hydroxyphenylglycolaldehyde; 3-Methoxy-4-hydroxymandelate; Gentisate aldehyde; 3-Methoxytyramine; L-Metanephrine; L-Normetanephrine; 3-Hydroxyphenylacetate; 3-Methoxy-4-hydroxyphenylethyleneglycol; 4-Hydroxyphenylacetylglutamic acid; p-Hydroxyphenylacetylglycine; 2-Hydroxyhepta-2,4-dienedioate; 2-Carboxy-2,3-dihydro-5,6-dihydroxyindole; 4-Hydroxyphenylethanol; Salidroside; Stizolobate; Stizolobinate; Hordenine; 2,4-Dihydroxyhept-2-enedioate; 3,4-Dihydroxyphenylpropanoate; Cysteinyldopa; Phaeomelanin; Eumelanin; 5,6-Indolequinone-2-carboxylic acid; (R)-3-(3,4-Dihydroxyphenyl)lactate

Modules complete in this genome:
Tyrosine degradation, tyrosine => homogentisate (M00044)

Related pathways:
Citrate cycle (TCA cycle); Phenylalanine metabolism; Phenylalanine, tyrosine and tryptophan biosynthesis; Pyruvate metabolism; Butanoate metabolism
